Organism: Pantoea coffeiphila. Proteins placed by automatic annotation (unreviewed entries).

Member: diguanylate cyclase (EC 2.7.7.65). Genes: CQW29_11075 (A0A2S9ICL3)
  2 GTP = 3',3'-c-di-GMP + 2 diphosphate [RHEA:24898]

Pathway: 3',5'-cyclic di-GMP biosynthesis (purine metabolism) in Pantoea coffeiphila.
